IMP biosynthesis via de novo pathway in Allobacillus salarius

Class: Purine metabolism. Proteins placed by automatic annotation (unreviewed entries).

Sub-pathway: 5-amino-1-(5-phospho-D-ribosyl)imidazole-4-carboxamide from 5-amino-1-(5-phospho-D-ribosyl)imidazole-4-carboxylate
Step 2 of 2: adenylosuccinate lyase (EC 4.3.2.2). Genes: purB (FPQ13_07785, A0A556PLF3)
  (2S)-2-[5-amino-1-(5-phospho-beta-D-ribosyl)imidazole-4-carboxamido]succinate = 5-amino-1-(5-phospho-beta-D-ribosyl)imidazole-4-carboxamide + fumarate [RHEA:23920]
  N(6)-(1,2-dicarboxyethyl)-AMP = fumarate + AMP [RHEA:16853]
